Lipoprotein biosynthesis (diacylglyceryl transfer) in Paenibacillus monticola

Class: Protein modification. Proteins placed by automatic annotation (unreviewed entries).

Member: phosphatidylglycerol--prolipoprotein diacylglyceryl transferase (EC 2.5.1.145). Genes: lgt (GJB61_16945, A0A7X2H745), lgt (GJB61_27515, A0A7X2HAU3)
  L-cysteinyl-[prolipoprotein] + a 1,2-diacyl-sn-glycero-3-phospho-(1'-sn-glycerol) = an S-1,2-diacyl-sn-glyceryl-L-cysteinyl-[prolipoprotein] + sn-glycerol 1-phosphate + H(+) [RHEA:56712]
